Pathway: Pyruvate metabolism - Solanum verrucosum
KEGG pathway sver00620
Organism: Solanum verrucosum (Eukaryotes > Plants > Eudicots > Nightshade family)
Genes are placed on KEGG's reference pathway by orthology. The organism may not use every step.
Only part of this genome's gene assignments is listed here.
Class: Metabolism > Carbohydrate metabolism

[Reactions]
* Enzyme N6-(dihydrolipoyl)lysine <=> Enzyme N6-(lipoyl)lysine. Enzyme N6-(dihydrolipoyl)lysine + NAD+ <=> Enzyme N6-(lipoyl)lysine + NADH + H+ (R07618, EC 1.8.1.4). Catalysed by dihydrolipoyl dehydrogenase: 125828709.
* Pyruvate <=> Phosphoenolpyruvate. ATP + Pyruvate + Orthophosphate <=> AMP + Phosphoenolpyruvate + Diphosphate (R00206, EC 2.7.9.1). Catalysed by pyruvate, orthophosphate dikinase: 125823771.
* Oxaloacetate <=> (S)-Malate. (S)-Malate + NAD+ <=> Oxaloacetate + NADH + H+ (R00342, EC 1.1.1.37). Catalysed by malate dehydrogenase: 125825631.
* Phosphoenolpyruvate => Pyruvate. ATP + Pyruvate <=> ADP + Phosphoenolpyruvate (R00200, EC 2.7.1.40). Catalysed by pyruvate kinase: 125833201.
* Acetyl phosphate => Acetate. Acetyl phosphate + H2O <=> Acetate + Orthophosphate (R00317, EC 3.6.1.7). Catalysed by acylphosphatase: 125826420.
* Acetyl-CoA => Malonyl-CoA. ATP + Acetyl-CoA + HCO3- <=> ADP + Orthophosphate + Malonyl-CoA (R00742, EC 6.4.1.2). Catalysed by acetyl-CoA carboxylase, biotin carboxylase subunit: 125836707; acetyl-CoA carboxylase / biotin carboxylase 1: 125820160.
* (R)-Lactate => Pyruvate. (R)-Lactate + 2 Ferricytochrome c <=> Pyruvate + 2 Ferrocytochrome c + 2 H+ (R00197, EC 1.1.2.4). Catalysed by D-lactate dehydrogenase (cytochrome): 125837913.
* Oxaloacetate <=> Phosphoenolpyruvate. ATP + Oxaloacetate <=> ADP + Phosphoenolpyruvate + CO2 (R00341, EC 4.1.1.49). Catalysed by phosphoenolpyruvate carboxykinase (ATP): 125819886, 125840806.
* Phosphoenolpyruvate => Pyruvate. Nucleoside triphosphate + Pyruvate <=> NDP + Phosphoenolpyruvate (R02320, EC 2.7.1.40). Catalysed by pyruvate kinase: 125833201.
* (S)-Malate <=> Fumarate. (S)-Malate <=> Fumarate + H2O (R01082, EC 4.2.1.2). Catalysed by fumarate hydratase, class II: 125839511.
* Acetaldehyde <=> Acetate. Acetaldehyde + NAD+ + H2O <=> Acetate + NADH + H+ (R00710, EC 1.2.1.3). Catalysed by aldehyde dehydrogenase family 7 member A1: 125820620.
* Ethanol <=> Acetaldehyde. Ethanol + NAD+ <=> Acetaldehyde + NADH + H+ (R00754, EC 1.1.1.1). Catalysed by S-(hydroxymethyl)glutathione dehydrogenase / alcohol dehydrogenase: 125814249, 125814250, 125820420, 125827943; alcohol dehydrogenase class-P: 125838177.
* Methylglyoxal => (R)-Lactate. (R)-Lactate <=> Methylglyoxal + H2O (R09796, EC 4.2.1.130). Catalysed by D-lactate dehydratase: 125822540.

[Modules complete in this genome]
* C4-dicarboxylic acid cycle, NADP - malic enzyme type (M00172)
